Fatty acid beta-oxidation in Streptomonospora litoralis

Class: Lipid metabolism. Proteins placed by automatic annotation (unreviewed entries).

Member: 3-hydroxyacyl-CoA dehydrogenase (EC 1.1.1.35). Genes: fadB1 (EKD16_14615, A0A4P6Q2H0)
  a (3S)-3-hydroxyacyl-CoA + NAD(+) = a 3-oxoacyl-CoA + NADH + H(+) [RHEA:22432]
